Thiamine biosynthesis in Ichthyobacterium seriolicida JBKA-6

Genome GCF_002369955.1 (Bacteroidota); 7 of 11 orthologous groups present.

- ThiC, 4-amino-2-methyl-5-hydroxymethylpyrimidine (HMP) synthase ThiC (COG0422; EC 4.1.99.17): JBKA6_RS02785 (WP_096685654.1, 618 aa)
- ThiD, Hydroxymethylpyrimidine/phosphomethylpyrimidine kinase (COG0351; EC 2.7.1.49;EC 2.7.4.7): JBKA6_RS04920 (WP_096686435.1, 247 aa)
- ThiS, Sulfur carrier protein ThiS (COG2104): JBKA6_RS02780 (WP_096685652.1, 67 aa)
- ThiE, Thiamine monophosphate synthase (COG0352; EC 2.5.1.3): JBKA6_RS02015 (WP_096685365.1, 211 aa), JBKA6_RS04925 (WP_096686437.1, 209 aa)
- ThiG, Thiazole synthase ThiGH, ThiG subunit (COG2022; EC 2.8.1.10): JBKA6_RS02020 (WP_096685367.1, 257 aa)
- ThiH, 2-iminoacetate synthase ThiH (COG1060; EC 4.1.99.19): JBKA6_RS04705 (WP_317044154.1, 374 aa)
- ThiL, Thiamine monophosphate kinase (COG0611; EC 2.7.4.16): JBKA6_RS04350 (WP_096686220.1, 351 aa)
Not found in this genome: ThiI (COG0301), ThiM (COG2145), ThiN (COG1564), ThiR (COG1992)
